A KEGG organism pathway
Organism: Sphingopyxis terrae subsp. terrae (Prokaryotes > Bacteria > Alphaproteobacteria > Sphingopyxis)
Projected from a reference pathway through KEGG orthologs, so not all of it need apply to this organism.

Reactions
UDP-glucose <=> UDP-glucuronate. UDP-glucose + H2O + 2 NAD+ <=> UDP-glucuronate + 2 NADH + 2 H+ (R00286, EC 1.1.1.22). Catalysed by UDPglucose 6-dehydrogenase: AOA14_13625.
D-Glucose 1-phosphate => UDP-glucose. UTP + D-Glucose 1-phosphate <=> Diphosphate + UDP-glucose (R00289, EC 2.7.7.9). Catalysed by UTP--glucose-1-phosphate uridylyltransferase: AOA14_10090.
D-Glucuronate <=> D-Fructuronate (R01482, EC 5.3.1.12). Catalysed by glucuronate isomerase: AOA14_10840.
D-Fructuronate <=> D-Mannonate. D-Mannonate + NAD+ <=> D-Fructuronate + NADH + H+ (R02454, EC 1.1.1.57). Catalysed by fructuronate reductase: AOA14_10845.
D-Galacturonate <=> D-Tagaturonate (R01983, EC 5.3.1.12). Catalysed by glucuronate isomerase: AOA14_10840.
D-Altronate => 2-Dehydro-3-deoxy-D-gluconate. D-Altronate <=> 2-Dehydro-3-deoxy-D-gluconate + H2O (R01540, EC 4.2.1.7). Catalysed by altronate hydrolase: AOA14_10820.
5-Dehydro-4-deoxy-D-glucuronate <=> (4S)-4,6-Dihydroxy-2,5-dioxohexanoate (R04383, EC 5.3.1.17). Catalysed by 4-deoxy-L-threo-5-hexosulose-uronate ketol-isomerase: AOA14_10775.
2-Dehydro-3-deoxy-D-gluconate <=> (4S)-4,6-Dihydroxy-2,5-dioxohexanoate. 2-Dehydro-3-deoxy-D-gluconate + NAD+ <=> (4S)-4,6-Dihydroxy-2,5-dioxohexanoate + NADH + H+ (R01542, EC 1.1.1.127). Catalysed by 2-dehydro-3-deoxy-D-gluconate 5-dehydrogenase: AOA14_10780.
D-Ribulose 5-phosphate <=> D-Xylulose 5-phosphate (R01529, EC 5.1.3.1). Catalysed by ribulose-phosphate 3-epimerase: AOA14_08985.

This pathway is Pentose and glucuronate interconversions - Sphingopyxis terrae subsp. terrae.
KEGG pathway ster00040
Class: Metabolism > Carbohydrate metabolism
